Solute transport > carrier-mediated transport > OPT family > iron chelator transporter (YSL)
Eragrostis curvula, MapMan bin assignment (PLAZA 5.0)

Identifier: 24.2.10.1
Parent bin: Solute transport > carrier-mediated transport > OPT family

Genes assigned to this bin (34):
EJB05_20551, EJB05_54756, EJB05_37544, EJB05_25484, EJB05_38528, EJB05_20653, EJB05_34660, EJB05_52146, EJB05_20678, EJB05_53489, EJB05_37526, EJB05_38527, EJB05_20553, EJB05_34672, EJB05_38639, EJB05_39341, EJB05_37528, EJB05_38647, EJB05_53488, EJB05_37508, EJB05_18643, EJB05_20550, EJB05_32804, EJB05_34661, EJB05_22087,
EJB05_39201, EJB05_38648, EJB05_38529, EJB05_39220, EJB05_38530, EJB05_40128, EJB05_38646, EJB05_06411, EJB05_37497
